Lelliottia_amnigena_S10_bc10_testmultiplegenomes (TheMEMOLab/SalmonMicrobialGenomeAtlas_SMGA): genome-scale metabolic model of Lelliottia amnigena
File Lelliottia_amnigena_S10_bc10_testmultiplegenomes.mat in the GitHub repository TheMEMOLab/SalmonMicrobialGenomeAtlas_SMGA.

The model has 1633 reactions, 1358 metabolites and 1578 genes. Metabolites by compartment: cytosol 1202, extracellular space 156.
The model file names no subsystems; reactions are grouped by the subsystem or pathway that their identifiers have in BiGG, VMH, KEGG or MetaCyc, so a group may be only a fragment of its pathway.

Subsystems (reactions, genes):
- Reactions with no subsystem: 377, 359
- Transport: 205, 451
- Exchange/demand reaction: 152, 0
- Purine metabolism: 81, 85
- Pyrimidine metabolism: 75, 55
- Fatty acid biosynthesis: 35, 16
- Cysteine and methionine metabolism: 30, 37
- Arginine and proline metabolism: 28, 41
- Glycine, serine and threonine metabolism: 28, 44
- Porphyrin and chlorophyll metabolism: 21, 18
- Phenylalanine, tyrosine and tryptophan biosynthesis: 21, 24
- Glycolysis / Gluconeogenesis: 20, 53
- Pentose phosphate pathway: 20, 25
- Amino sugar and nucleotide sugar metabolism: 19, 24
- Alanine, aspartate and glutamate metabolism: 19, 43
- Pentose and glucuronate interconversions: 19, 30
- Lipopolysaccharide biosynthesis: 19, 18
- Nicotinate and nicotinamide metabolism: 18, 32
- Galactose metabolism: 18, 25
- Ubiquinone and other terpenoid-quinone biosynthesis: 17, 30
- Folate biosynthesis: 15, 13
- Starch and sucrose metabolism: 14, 22
- Histidine metabolism: 14, 13
- Fatty acid elongation: 14, 12
- Pantothenate and CoA biosynthesis: 13, 14
- Vitamin B6 metabolism: 13, 18
- Pyruvate metabolism: 13, 29
- Fructose and mannose metabolism: 13, 12
- Lysine biosynthesis: 12, 10
- Citrate cycle (TCA cycle): 11, 17
- Valine, leucine and isoleucine biosynthesis: 11, 19
- Terpenoid backbone biosynthesis: 11, 10
- Glyoxylate and dicarboxylate metabolism: 10, 27
- Riboflavin metabolism: 10, 9
- Fatty Acid Degradation: 9, 11
- Thiamine metabolism: 9, 9
- Glutathione metabolism: 8, 21
- Propanoate metabolism: 8, 20
- One carbon pool by folate: 8, 8
- biotin biosynthesis I: 8, 7
- Exchange and demand reactions: 7, 0
- superpathway of chorismate metabolism: 7, 8
- Methane metabolism: 7, 13
- Valine, leucine and isoleucine degradation: 7, 9
- Biotin metabolism: 7, 9
- Peptidoglycan biosynthesis: 7, 5
- Nitrogen metabolism: 6, 11
- Phenylalanine metabolism: 6, 25
- Streptomycin biosynthesis: 6, 7
- molybdenum cofactor biosynthesis: 6, 7
- Glycerophospholipid metabolism: 5, 5
- Ascorbate and aldarate metabolism: 5, 3
- Glycerolipid metabolism: 4, 11
- Sulfur metabolism: 4, 8
- enterobacterial common antigen biosynthesis: 4, 5
- D-Glutamine and D-glutamate metabolism: 3, 4
- Lysine degradation: 3, 5
- Carbon fixation in photosynthetic organisms: 3, 9
- Butanoate metabolism: 3, 7
- Taurine and hypotaurine metabolism: 2, 4
- D-Alanine metabolism: 2, 5
- Carbon fixation pathways in prokaryotes: 2, 6
- beta-Alanine metabolism: 2, 2
- Inositol phosphate metabolism: 2, 1
- Biosynthesis of siderophore group nonribosomal peptides: 2, 3
- 2-deoxy-D-glucose 6-phosphate degradation: 2, 4
- Aminobenzoate degradation: 2, 4
- Tryptophan metabolism: 2, 3
- adenosylcobalamin biosynthesis II (aerobic): 2, 2
- long-chain fatty acid activation: 2, 3
- Lipoic acid metabolism: 2, 2
- glycerol-3-phosphate to cytochrome bo oxidase electron transfer: 2, 4
- Lipid A-core biosynthesis (E. coli K-12): 2, 4
- aerobic respiration I (cytochrome c): 2, 16
- thiazole biosynthesis II (aerobic bacteria): 2, 2
- Phosphonate and phosphinate metabolism: 2, 6
- bis(guanylyl molybdenum cofactor) biosynthesis: 2, 1
- (aminomethyl)phosphonate degradation: 1, 2
- iron reduction and absorption: 1, 0
- pyruvate fermentation to acetate and lactate I: 1, 3
- pyruvate fermentation to ethanol II: 1, 3
- superoxide radicals degradation: 1, 3
- glucose and glucose-1-phosphate degradation: 1, 3
- pentose phosphate pathway (oxidative branch) I: 1, 1
- trehalose biosynthesis I: 1, 2
- glycerol degradation V: 1, 1
- Tyrosine metabolism: 1, 1
- superpathway of (Kdo)2-lipid A biosynthesis: 1, 2
- sedoheptulose bisphosphate bypass: 1, 1
- L-lysine biosynthesis I: 1, 1
- Selenocompound metabolism: 1, 1
- aminopropanol phosphate biosynthesis II: 1, 1
- Cyanoamino acid metabolism: 1, 3
- Styrene degradation: 1, 3
- rubber biosynthesis: 1, 1
- Butirosin and neomycin biosynthesis: 1, 2
- ketogluconate metabolism: 1, 1
- superpathway of purine nucleotides de novo biosynthesis II: 1, 1
- formaldehyde oxidation II (glutathione-dependent): 1, 1
- ophiobolin F biosynthesis: 1, 1
- glycerol degradation I: 1, 1
- S-adenosyl-L-methionine cycle I: 1, 1
- 9-decynoate biosynthesis: 1, 2
- muropeptide degradation: 1, 1
- ATP biosynthesis: 1, 9
- superpathway of histidine, purine, and pyrimidine biosynthesis: 1, 1
- sporopollenin precursors biosynthesis: 1, 2
- Biosynthesis of unsaturated fatty acids: 1, 2
- mixed acid fermentation: 1, 7
- L-methionine salvage from L-homocysteine: 1, 1
- superpathway of methylglyoxal degradation: 1, 3
- TCA cycle VII (acetate-producers): 1, 1
- pyruvate to cytochrome bo oxidase electron transfer: 1, 2
- spermine and spermidine degradation I: 1, 2
- superpathway of phospholipid biosynthesis I (bacteria): 1, 3
- heterolactic fermentation: 1, 1
- thiamine diphosphate biosynthesis I (E. coli): 1, 1
- lipoate biosynthesis and incorporation III (Bacillus): 1, 1
- L-lysine degradation VII: 1, 0
- guanylyl molybdenum cofactor biosynthesis: 1, 1
- glycogen degradation I: 1, 5
- superpathway of fucose and rhamnose degradation: 1, 1
- biotin biosynthesis II: 1, 1
- thiazole biosynthesis I (facultative anaerobic bacteria): 1, 1
- arsenic detoxification (yeast): 1, 3
- methylerythritol phosphate pathway I: 1, 1
- methanogenesis from H2 and CO2: 1, 1
- prenylated FMNH2 biosynthesis: 1, 1

Biomass reaction GramNegativeBiomass auto biomass: 40.1102 ATP + 35.5403 H2O + 0.00280616 Thiamine diphosphate + 0.00280616 Riboflavin + 0.00280616 Fe2+ + 0.00280616 Iron (Fe3+) + 0.00280616 Nicotinamide adenine dinucleotide + 0.00280616 Nicotinamide adenine dinucleotide phosphate + 0.219088 L-Glutamate + 0.219088 L-Glutamine + 0.00280616 Reduced glutathione + 0.00280616 Coenzyme A + 0.0908319 UTP + 0.00280616 FMN + 0.00280616 Flavin adenine dinucleotide oxidized + 0.00280616 Pyridoxal 5'-phosphate + 0.127801 L-Methionine + 0.00280616 S-Adenosyl-L-methionine + 0.179456 L-Serine + 0.427934 L-Alanine + 0.00280616 Protoheme + 0.135407 GTP + 0.200831 L-Aspartate + 0.50987 Glycine + 0.00280616 UDP-N-acetyl-D-glucosamine + 0.285438 L-Lysine + 0.200831 L-Asparagine + 0.0841036 CTP + 0.00280616 Sulfate + 0.246697 L-Arginine + 0.00280616 Putrescine + 0.0472019 L-Tryptophan + 0.154519 L-Phenylalanine + 0.120677 L-Tyrosine + 0.211073 L-Threonine + 0.0761465 L-Cysteine + 0.00280616 5,6,7,8-Tetrahydrofolate + 0.00280616 10-Formyltetrahydrofolate + 0.00280616 5-Methyltetrahydrofolate + 0.00280616 Biotin + 0.375389 L-Leucine + 0.015091 DATP + 0.0792636 L-Histidine + 0.352233 L-Valine + 0.184355 L-Proline + 0.00280616 Adenosylcobalamin + 0.0169494 DGTP + 0.00280616 Spermidine + 0.015091 DTTP + 0.241799 L-Isoleucine + 0.0169494 DCTP + 0.00280616 Siroheme + 0.0250106 Undecaprenyl diphosphate + 0.00280616 Manganese + 0.00280616 Zinc + 0.00280616 Co2+ + 0.00280616 Potassium + 0.00280616 ACP + 0.00280616 Calcium + 0.00280616 Copper + 0.00280616 Magnesium + 0.0311453 Phosphatidylethanolamine (dioctadecanoyl, n-C18:0) + 0.0311453 Phosphatidylglycerol (dioctadecanoyl, n-C18:0) + 0.00280616 Chloride + 0.00280616 Ubiquinone-8 + 0.00280616 Menaquinone 8 + 0.00280616 2-Demethylmenaquinone 8 + 0.0250106 Core oligosaccharide lipid A + 0.0250106 PGP + 0.0311453 Cardiolipin (tetraoctadecanoyl, n-C18:0) + proteinsynth + dnarep + rnatrans => 40 H+ + 40 ADP + 39.9972 Phosphate + Biomass: total + 0.484599 Diphosphate + 0.00280616 5,6-Dimethylbenzimidazole + 0.00280616 Cobinamide + 0.00280616 Apoprotein + 0.0250106 PGPm1